Pathway: Sulfur relay system - Phnomibacter ginsenosidimutans
KEGG pathway fls04122
Organism: Phnomibacter ginsenosidimutans (Prokaryotes > Bacteria > Bacteroidota > Phnomibacter)
Derived from the reference map by orthology, which does not show that the pathway is active here.
Only part of this genome's gene assignments is listed here.
Class: Genetic Information Processing > Folding, sorting and degradation

Ubiquitin and ubiquitin-like proteins (Ubls) are signalling messengers that control many cellular functions, such as cell proliferation, apoptosis, and DNA repair. It is suggested that Ub-protein modification evolved from prokaryotic sulfurtransfer systems. Molybdenum cofactor (Moco) and thiamin are sulfur-containing cofactors whose biosynthesis includes a key sulfur transfer step that uses unique sulfur carrier proteins, MoaD and ThiS. Ubiquitin, MoaD, and ThiS are all structurally related proteins whose C-termini are activated through adenylation by homologous E1-like enzymes. s2T biosynthesis may share similar chemistry with Moco and thiamin synthesis. In Saccharomyces cerevisiae, Urm1 and Uba4 function as part of a ubl protein conjugation system, though they have sequence homology to bacterial sulfur-transfer enzymes and the ability to function in sulfur transfer.

Genes
* mnmA (GLV81_08265): tRNA 2-thiouridine(34) synthase MnmA [K00566; EC 2.8.1.13]
* GLV81_15015: IscS subfamily cysteine desulfurase [K04487; EC 2.8.1.7]
